MapMan bin: Protein homeostasis > ubiquitin-proteasome system > N-degron pathways > Pro/N-degron pathway > GID ubiquitination complex > component GID9
Species: Malus domestica
Database: MapMan bin assignment (PLAZA 5.0)
Identifier: 19.2.1.3.1.9
Parent bin: Protein homeostasis > ubiquitin-proteasome system > N-degron pathways > Pro/N-degron pathway > GID ubiquitination complex

Genes assigned to this bin (3):
- MD07G1183500
- MD01G1115600
- MD01G1115200
